Organism: Synechococcus elongatus PCC 7942 = FACHB-805. Proteins placed by automatic annotation (unreviewed entries).

Member: methylenetetrahydrofolate reductase (NADH) (EC 1.5.1.54); methylenetetrahydrofolate reductase [NAD(P)H] (EC 1.5.1.20). Genes: Synpcc7942_1309 (Q9F1R3)
  (6S)-5-methyl-5,6,7,8-tetrahydrofolate + NAD(+) = (6R)-5,10-methylene-5,6,7,8-tetrahydrofolate + NADH + H(+) [RHEA:19821]

Pathway: tetrahydrofolate interconversion (one-carbon metabolism) in Synechococcus elongatus PCC 7942 = FACHB-805.
